Organism: Sclerurus mexicanus. Proteins placed by automatic annotation (unreviewed entries).

Sub-pathway: phosphatidylglycerol from CDP-diacylglycerol
Step 1 of 2: CDP-diacylglycerol--glycerol-3-phosphate 1-phosphatidyltransferase (EC 2.7.8.5). Genes: Pgs1 (SCLMEX_R03482, A0A7K8X0A5)
  a CDP-1,2-diacyl-sn-glycerol + sn-glycerol 3-phosphate = a 1,2-diacyl-sn-glycero-3-phospho-(1'-sn-glycero-3'-phosphate) + CMP + H(+) [RHEA:12593]

Pathway: phosphatidylglycerol biosynthesis (phospholipid metabolism) in Sclerurus mexicanus.
